# Oocyte meiosis - Columba livia (rock pigeon)
KEGG pathway clv04114
Organism: Columba livia (rock pigeon) (Eukaryotes > Animals > Birds > other Neoaves)
The steps and any description are KEGG's general ones. This genome's genes are matched to them by orthology.
Class: Cellular Processes > Cell growth and death

During meiosis, a single round of DNA replication is followed by two rounds of chromosome segregation, called meiosis I and meiosis II. At meiosis I, homologous chromosomes recombine and then segregate to opposite poles, while the sister chromatids segregate from each other at meoisis II. In vertebrates, immature oocytes are arrested at the PI (prophase of meiosis I). The resumption of meiosis is stimulated by progesterone, which carries the oocyte through two consecutive M-phases (MI and MII) to a second arrest at MII. The key activity driving meiotic progression is the MPF (maturation-promoting factor), a heterodimer of CDC2 (cell division cycle 2 kinase) and cyclin B. In PI-arrested oocytes, MPF is initially inactive and is activated by the dual-specificity CDC25C phosphatase as the result of new synthesis of Mos induced by progesterone. MPF activation mediates the transition from the PI arrest to MI. The subsequent decrease in MPF levels, required to exit from MI into interkinesis, is induced by a negative feedback loop, where CDC2 brings about the activation of the APC (anaphase-promoting complex), which mediates destruction of cyclin B. Re-activation of MPF for MII requires re-accumulation of high levels of cyclin B as well as the inactivation of the APC by newly synthesized Emi2 and other components of the CSF (cytostatic factor), such as cyclin E or high levels of Mos. CSF antagonizes the ubiquitin ligase activity of the APC, preventing cyclin B destruction and meiotic exit until fertilization occurs. Fertilization triggers a transient increase in cytosolic free Ca2+, which leads to CSF inactivation and cyclin B destruction through the APC. Then eggs are released from MII into the first embryonic cell cycle.

Interactions and regulation (reference wiring, genes placed by orthology):
- INS activates IGF1R.
- IGF1 activates IGF1R.
- Progesterone is linked to PGR, AR and AURKA (relation type not given).
- AURKA activates CPEB2 group (CPEB2, CPEB1, CPEB3, CPEB4) by phosphorylation.
- PLK1 activates CPEB2 group by phosphorylation.
- MOS activates MAP2K1 by phosphorylation.
- MAP2K1 activates MAPK1 by phosphorylation.
- MAPK1 activates RPS6KA2 group (RPS6KA2, RPS6KA1, RPS6KA6, RPS6KA3) by phosphorylation.
- RPS6KA2 group activates BUB1 by phosphorylation.
- BUB1 activates MAD2L1/MAD1L1/MAD2L2.
- BUB1 acts indirectly on SGO1.
- MAD2L1/MAD1L1/MAD2L2 inhibits ANAPC1 group (ANAPC1, ANAPC2, CDC27, ANAPC4, ANAPC5, CDC16, ANAPC7, CDC23, ANAPC10, ANAPC11, ANAPC13, ANAPC15, ANAPC16) by phosphorylation.
- SGO1 binds the complex of PPP2R5C group (PPP2R5C, PPP2R5A, PPP2R5E, PPP2R5D) + PPP2CB/PPP2CA/102088592 [PPP2R1].
- CALM2 group (CALM2, CALML4, CALM1, 102096677 [CALM]) activates PPP3CA group (PPP3CA, PPP3CC, PPP3CB, PPP3R1) and CAMK2B group (CAMK2B, CAMK2G, CAMK2D, CAMK2A).
- PPP3CA group activates the complex of ANAPC1 group + CDC20 by dephosphorylation.
- The complex of ANAPC1 group + CDC20 inhibits PTTG1 and CCNB1 by ubiquitination.
- CAMK2B group inhibits FBXO43 by phosphorylation.
- FBXO43 inhibits CDC20.
- The complex of RBX1/CUL1/SKP1 + BTRC/FBXW11 inhibits FBXO5.
- FBXO5 inhibits CDC20.
- The complex of RBX1/CUL1/SKP1 + BTRC/FBXW11 inhibits FBXO43.
- CCNE1/CCNE2 inhibits ANAPC1 group by phosphorylation.
- PPP2CB/PPP2CA/102088592 [PPP2R1] activates FBXO43 by dephosphorylation.
- PLK1 inhibits FBXO43 by phosphorylation.
- The complex of RBX1/CUL1/SKP1 + BTRC/FBXW11 inhibits FBXO43.
- The complex of ANAPC1 group + CDC20 inhibits CCNB2 by ubiquitination.
- The complex of CDK1 + CCNB2 activates SLK and CPEB2 group by phosphorylation.
- SLK activates PLK1 by phosphorylation.
- The complex of ANAPC1 group + CDC20 inhibits CCNB2 and PTTG1 by ubiquitination.
- The complex of CCNB1 + CDK1 inhibits FBXO43 by phosphorylation.

Genes:
- INS (102092033): insulin isoform X1 [K04526]
- IGF1 (102092089): insulin-like growth factor I [K05459]
- IGF1R (102089963): insulin-like growth factor 1 receptor isoform X1 [K05087; EC 2.7.10.1]
- PGR (102097861): progesterone receptor [K08556]
- AR (102087892): androgen receptor isoform X1 [K08557]
- ADCY1 (102094612): LOW QUALITY PROTEIN: adenylate cyclase type 1 [K08041; EC 4.6.1.1]
- ADCY2 (102097532): adenylate cyclase type 2 [K08042; EC 4.6.1.1]
- ADCY3 (102092425): LOW QUALITY PROTEIN: adenylate cyclase type 3 [K08043; EC 4.6.1.1]
- ADCY5 (102085466): adenylate cyclase type 5 isoform X1 [K08045; EC 4.6.1.1]
- ADCY6 (102092552): adenylate cyclase type 6 [K08046; EC 4.6.1.1]
- ADCY7 (102090470): adenylate cyclase type 7 [K08047; EC 4.6.1.1]
- ADCY8 (102086133): adenylate cyclase type 8 [K08048; EC 4.6.1.1]
- ADCY9 (102095574): adenylate cyclase type 9 [K08049; EC 4.6.1.1]
- PRKACB (102094181): cAMP-dependent protein kinase catalytic subunit beta isoform X4 [K04345; EC 2.7.11.11]
- AURKA (102097857): aurora kinase [K11481; EC 2.7.11.1]
- CPEB2 (102087745): cytoplasmic polyadenylation element-binding protein 2 isoform X7 [K02602]
- CPEB1 (102090088): cytoplasmic polyadenylation element-binding protein 1 isoform X2 [K02602]
- CPEB3 (102093501): cytoplasmic polyadenylation element-binding protein 3 [K02602]
- CPEB4 (102097866): cytoplasmic polyadenylation element-binding protein 4 isoform X2 [K02602]
- MOS (102089125): proto-oncogene serine/threonine-protein kinase mos [K04367; EC 2.7.11.1]
- MAP2K1 (102096091): dual specificity mitogen-activated protein kinase kinase 1 [K04368; EC 2.7.12.2]
- MAPK1 (102084879): mitogen-activated protein kinase 1 [K04371; EC 2.7.11.24]
- RPS6KA2 (102086308): ribosomal protein S6 kinase alpha-2 [K04373; EC 2.7.11.1]
- RPS6KA1 (102087387): ribosomal protein S6 kinase alpha-1 [K04373; EC 2.7.11.1]
- RPS6KA6 (102089715): ribosomal protein S6 kinase alpha-6 isoform X1 [K04373; EC 2.7.11.1]
- RPS6KA3 (102097643): ribosomal protein S6 kinase alpha-3 isoform X3 [K04373; EC 2.7.11.1]
- YWHAZ (102090450): 14-3-3 protein zeta/delta [K16197]
- YWHAB (102095987): 14-3-3 protein beta/alpha [K16197]
- YWHAQ (102098352): 14-3-3 protein theta [K16197]
- YWHAE (102088123): 14-3-3 protein epsilon isoform X1 [K06630]
- YWHAH (102096003): 14-3-3 protein eta [K16198]
- YWHAG (102096063): 14-3-3 protein gamma [K16198]
- SPDYA (102090911): speedy protein [K08694]
- CDK1 (102083762): cyclin-dependent kinase 1 [K02087; EC 2.7.11.22, 2.7.11.23]
- MAPK14 (102089738): mitogen-activated protein kinase 14 isoform X1 [K04441; EC 2.7.11.24]
- MAPK13 (102090037): mitogen-activated protein kinase 13 isoform X1 [K04441; EC 2.7.11.24]
- MAPK12 (102090861): mitogen-activated protein kinase 12 isoform X2 [K04441; EC 2.7.11.24]
- MAPK11 (102097012): mitogen-activated protein kinase 11 isoform X2 [K04441; EC 2.7.11.24]
- PPP1CB (102083732): serine/threonine-protein phosphatase PP1-beta catalytic subunit [K06269; EC 3.1.3.16]
- PPP1CC (102086082): serine/threonine-protein phosphatase PP1-gamma catalytic subunit [K06269; EC 3.1.3.16]
- PPP1CA (102096027): serine/threonine-protein phosphatase PP1-alpha catalytic subunit [K06269; EC 3.1.3.16]
- SLK (102090594): STE20-like serine/threonine-protein kinase isoform X1 [K08836; EC 2.7.11.1]
- PLK1 (102089372): LOW QUALITY PROTEIN: serine/threonine-protein kinase PLK1 [K06631; EC 2.7.11.21]
- CCNB2 (102084928): G2/mitotic-specific cyclin-B2 [K21770]
- RBX1 (102095842): E3 ubiquitin-protein ligase RBX1 isoform X2 [K03868; EC 2.3.2.32]
- CUL1 (102093584): cullin-1 [K03347]
- SKP1 (102094112): S-phase kinase-associated protein 1 [K03094]
- BTRC (102083982): F-box/WD repeat-containing protein 1A isoform X1 [K03362]
- FBXW11 (102096361): F-box/WD repeat-containing protein 11 isoform X2 [K03362]
- FBXO5 (102095895): F-box only protein 5 [K10292]
- ANAPC1 (102091514): anaphase-promoting complex subunit 1 [K03348]
- ANAPC2 (102085414): anaphase-promoting complex subunit 2 [K03349]
- CDC27 (102095608): cell division cycle protein 27 homolog isoform X1 [K03350]
- ANAPC4 (102084273): anaphase-promoting complex subunit 4 [K03351]
- ANAPC5 (102085604): anaphase-promoting complex subunit 5 [K03352]
- CDC16 (102092950): cell division cycle protein 16 homolog [K03353]
- ANAPC7 (102088851): anaphase-promoting complex subunit 7 [K03354]
- CDC23 (102096759): cell division cycle protein 23 homolog [K03355]
- ANAPC10 (102098392): anaphase-promoting complex subunit 10 [K03357]
- ANAPC11 (102093629): anaphase-promoting complex subunit 11 [K03358]
- ANAPC13 (102090639): anaphase-promoting complex subunit 13 [K12456]
- ANAPC15 (102097033): anaphase-promoting complex subunit 15 [K25228]
- ANAPC16 (102086692): LOW QUALITY PROTEIN: anaphase-promoting complex subunit 16 [K25229]
- CDC20 (102092525): cell division cycle protein 20 homolog [K03363]
- FBXO43 (102091475): F-box only protein 43 [K10318]
- PTTG1 (102098654): securin [K06635]
- SMC1B (102087591): structural maintenance of chromosomes protein 1B isoform X1 [K06636]
- SMC1A (102098328): structural maintenance of chromosomes protein 1A [K06636]
- SMC3 (102092778): structural maintenance of chromosomes protein 3 [K06669]
- CCNB1 (102098298): LOW QUALITY PROTEIN: G2/mitotic-specific cyclin-B1 [K05868]
- BUB1 (102091159): mitotic checkpoint serine/threonine-protein kinase BUB1 isoform X1 [K02178; EC 2.7.11.1]
- MAD2L1 (102091219): mitotic spindle assembly checkpoint protein MAD2A [K02537]
- MAD2L2 (102090805): mitotic spindle assembly checkpoint protein MAD2B [K13728]
- MAD1L1 (102089676): mitotic spindle assembly checkpoint protein MAD1 isoform X4 [K06679]
- CCNE1 (102091343): G1/S-specific cyclin-E1 [K06626]
- CCNE2 (102094830): G1/S-specific cyclin-E2 isoform X1 [K06626]
- SGO1 (102091803): shugoshin 1 [K11580]
- PPP2R5C (102086913): serine/threonine-protein phosphatase 2A 56 kDa regulatory subunit gamma isoform isoform X1 [K11584]
- PPP2R5A (102089360): serine/threonine-protein phosphatase 2A 56 kDa regulatory subunit alpha isoform [K11584]
- PPP2R5E (102090722): serine/threonine-protein phosphatase 2A 56 kDa regulatory subunit epsilon isoform isoform X2 [K11584]
- PPP2R5D (102094988): serine/threonine-protein phosphatase 2A 56 kDa regulatory subunit delta isoform [K11584]
- 102088592: serine/threonine-protein phosphatase 2A 65 kDa regulatory subunit [K03456]
- PPP2CB (102085353): serine/threonine-protein phosphatase 2A catalytic subunit alpha isoform [K04382; EC 3.1.3.16]
- PPP2CA (102093920): serine/threonine-protein phosphatase 2A catalytic subunit alpha isoform [K04382; EC 3.1.3.16]
- PLCZ1 (102083512): 1-phosphatidylinositol 4,5-bisphosphate phosphodiesterase zeta-1 isoform X1 [K05861; EC 3.1.4.11]
- ITPR1 (102095848): LOW QUALITY PROTEIN: inositol 1,4,5-trisphosphate receptor type 1 [K04958]
- ITPR2 (102096683): inositol 1,4,5-trisphosphate receptor type 2 [K04959]
- ITPR3 (102098742): inositol 1,4,5-trisphosphate receptor type 3 isoform X1 [K04960]
- CALM2 (102083913): calmodulin [K02183]
- CALML4 (102094380): calmodulin-like protein 4 isoform X1 [K02183]
- 102096677: calmodulin, striated muscle [K02183]
- CALM1 (102096800): calmodulin [K02183]
- PPP3CA (102086447): serine/threonine-protein phosphatase 2B catalytic subunit alpha isoform isoform X1 [K04348; EC 3.1.3.16]
- PPP3CC (102088936): serine/threonine-protein phosphatase 2B catalytic subunit gamma isoform [K04348; EC 3.1.3.16]
- PPP3CB (102096117): serine/threonine-protein phosphatase 2B catalytic subunit beta isoform isoform X1 [K04348; EC 3.1.3.16]
- PPP3R1 (102095954): calcineurin subunit [K06268]
- CAMK2B (102083707): calcium/calmodulin-dependent protein kinase type II subunit beta [K04515; EC 2.7.11.17]
- CAMK2G (102086515): calcium/calmodulin-dependent protein kinase type II subunit gamma [K04515; EC 2.7.11.17]
- CAMK2D (102090258): calcium/calmodulin-dependent protein kinase type II subunit delta isoform X7 [K04515; EC 2.7.11.17]
- CAMK2A (102095946): calcium/calmodulin-dependent protein kinase type II subunit alpha isoform X1 [K04515; EC 2.7.11.17]
- 102090289: LOW QUALITY PROTEIN: STE20-like serine/threonine-protein kinase
